Organism: Grimontia indica. Proteins placed by automatic annotation (unreviewed entries).

Member: anhydro-N-acetylmuramic acid kinase (EC 2.7.1.170). Genes: anmK (D515_01128, R1GV09)
  1,6-anhydro-N-acetyl-beta-muramate + ATP + H2O = N-acetyl-D-muramate 6-phosphate + ADP + H(+) [RHEA:24952]
Member: N-acetylmuramic acid 6-phosphate etherase (EC 4.2.1.126). Genes: murQ (D515_03057, R1ISF7)
  N-acetyl-D-muramate 6-phosphate + H2O = N-acetyl-D-glucosamine 6-phosphate + (R)-lactate [RHEA:26410]

Pathway: 1,6-anhydro-N-acetylmuramate degradation (amino-sugar metabolism) in Grimontia indica.
